Pyruvate fermentation to lactate in Ligilactobacillus ruminis ATCC 27782

Class: Fermentation. Proteins placed by automatic annotation (unreviewed entries).

Sub-pathway: (S)-lactate from pyruvate
Step 1 of 1: L-lactate dehydrogenase (EC 1.1.1.27). Genes: ldh (LRC_03460, G2SRC0)
  (S)-lactate + NAD(+) = pyruvate + NADH + H(+) [RHEA:23444]
